# Polyamine metabolism > spermidine biosynthesis > spermidine synthase

Organism: Beta vulgaris subsp. vulgaris
Source: MapMan bin assignment (MapMan store resource 534)

Genes assigned to this bin (1):
- bv6_149100_xddz

Identifier: 8.2.2
Parent bin: Polyamine metabolism > spermidine biosynthesis
